Phosphatidylcholine biosynthesis in Trichomonas vaginalis G3

Class: Phospholipid metabolism. Proteins placed by automatic annotation (unreviewed entries).

Other members. Genes: TVAG_198980 (A2DDT3), TVAG_028040 (A2E543), TVAG_483740 (A2EA18), TVAG_463190 (A2EGZ1), TVAG_403800 (A2ELQ8)
